Peptidoglycan biosynthesis in Manganibacter manganicus

Class: Cell wall biogenesis. Proteins placed by automatic annotation (unreviewed entries).

Member: D-alanine--D-alanine ligase (EC 6.3.2.4). Genes: ddl (BFN67_00435, A0A1V8RW65)
  2 D-alanine + ATP = D-alanyl-D-alanine + ADP + phosphate + H(+) [RHEA:11224]
Member: UDP-N-acetylmuramate dehydrogenase (EC 1.3.1.98). Genes: murB (BFN67_00430, A0A1V8RW31)
  UDP-N-acetyl-alpha-D-muramate + NADP(+) = UDP-N-acetyl-3-O-(1-carboxyvinyl)-alpha-D-glucosamine + NADPH + H(+) [RHEA:12248]
Member: glutamate racemase (EC 5.1.1.3). Genes: murI (BFN67_13525, A0A1V8RU05)
  L-glutamate = D-glutamate [RHEA:12813]
Member: UDP-N-acetylmuramoyl-L-alanine--D-glutamate ligase (EC 6.3.2.9). Genes: murD (BFN67_00410, A0A1V8RWE3)
  UDP-N-acetyl-alpha-D-muramoyl-L-alanine + D-glutamate + ATP = UDP-N-acetyl-alpha-D-muramoyl-L-alanyl-D-glutamate + ADP + phosphate + H(+) [RHEA:16429]
Member: UDP-N-acetylglucosamine 1-carboxyvinyltransferase (EC 2.5.1.7). Genes: murA (BFN67_06805, A0A1V8RKL2)
  phosphoenolpyruvate + UDP-N-acetyl-alpha-D-glucosamine = UDP-N-acetyl-3-O-(1-carboxyvinyl)-alpha-D-glucosamine + phosphate [RHEA:18681]
Member: UDP-N-acetylmuramate--L-alanine ligase (EC 6.3.2.8). Genes: murC (BFN67_00425, A0A1V8RW00)
  UDP-N-acetyl-alpha-D-muramate + L-alanine + ATP = UDP-N-acetyl-alpha-D-muramoyl-L-alanine + ADP + phosphate + H(+) [RHEA:23372]
Member: UDP-N-acetylmuramoyl-L-alanyl-D-glutamate--2,6-diaminopimelate ligase (EC 6.3.2.13). Genes: murE (BFN67_00395, A0A1V8RVY0)
  UDP-N-acetyl-alpha-D-muramoyl-L-alanyl-D-glutamate + meso-2,6-diaminopimelate + ATP = UDP-N-acetyl-alpha-D-muramoyl-L-alanyl-gamma-D-glutamyl-meso-2,6-diaminopimelate + ADP + phosphate + H(+) [RHEA:23676]
Member: peptidoglycan glycosyltransferase (EC 2.4.99.28). Genes: BFN67_19565 (A0A1V8RQ26), BFN67_15980 (A0A1V8RSH6), mtgA (BFN67_15375, A0A1V8RSV4), BFN67_13110 (A0A1V8RTP8), BFN67_00150 (A0A1V8RVR1)
  [GlcNAc-(1->4)-Mur2Ac(oyl-L-Ala-gamma-D-Glu-L-Lys-D-Ala-D-Ala)](n)-di-trans,octa-cis-undecaprenyl diphosphate + beta-D-GlcNAc-(1->4)-Mur2Ac(oyl-L-Ala-gamma-D-Glu-L-Lys-D-Ala-D-Ala)-di-trans,octa-cis-undecaprenyl diphosphate = [GlcNAc-(1->4)-Mur2Ac(oyl-L-Ala-gamma-D-Glu-L-Lys-D-Ala-D-Ala)](n+1)-di-trans,octa-cis-undecaprenyl diphosphate + di-trans,octa-cis-undecaprenyl diphosphate + H(+) [RHEA:23708]
Member: UDP-N-acetylmuramoyl-tripeptide--D-alanyl-D-alanine ligase (EC 6.3.2.10). Genes: murF (BFN67_00400, A0A1V8RVY2)
  D-alanyl-D-alanine + UDP-N-acetyl-alpha-D-muramoyl-L-alanyl-gamma-D-glutamyl-meso-2,6-diaminopimelate + ATP = UDP-N-acetyl-alpha-D-muramoyl-L-alanyl-gamma-D-glutamyl-meso-2,6-diaminopimeloyl-D-alanyl-D-alanine + ADP + phosphate + H(+) [RHEA:28374]
Member: phospho-N-acetylmuramoyl-pentapeptide-transferase (EC 2.7.8.13). Genes: mraY (BFN67_00405, A0A1V8RW07)
  UDP-N-acetyl-alpha-D-muramoyl-L-alanyl-gamma-D-glutamyl-meso-2,6-diaminopimeloyl-D-alanyl-D-alanine + di-trans,octa-cis-undecaprenyl phosphate = di-trans,octa-cis-undecaprenyl diphospho-N-acetyl-alpha-D-muramoyl-L-alanyl-D-glutamyl-meso-2,6-diaminopimeloyl-D-alanyl-D-alanine + UMP [RHEA:28386]
Member: undecaprenyldiphospho-muramoylpentapeptide beta-N-acetylglucosaminyltransferase (EC 2.4.1.227). Genes: murG (BFN67_00420, A0A1V8RVX1)
  di-trans,octa-cis-undecaprenyl diphospho-N-acetyl-alpha-D-muramoyl-L-alanyl-D-glutamyl-meso-2,6-diaminopimeloyl-D-alanyl-D-alanine + UDP-N-acetyl-alpha-D-glucosamine = di-trans,octa-cis-undecaprenyl diphospho-[N-acetyl-alpha-D-glucosaminyl-(1->4)]-N-acetyl-alpha-D-muramoyl-L-alanyl-D-glutamyl-meso-2,6-diaminopimeloyl-D-alanyl-D-alanine + UDP + H(+) [RHEA:31227]
Other members. Genes: BFN67_09240 (A0A1V8RJC9), BFN67_07640 (A0A1V8RKM0), murJ (BFN67_06390, A0A1V8RL67), BFN67_20110 (A0A1V8RPH0), BFN67_19470 (A0A1V8RPU2), BFN67_19205 (A0A1V8RQ74), BFN67_17750 (A0A1V8RQN6), BFN67_17515 (A0A1V8RQV0), BFN67_16710 (A0A1V8RR44), BFN67_16715 (A0A1V8RR67), BFN67_16875 (A0A1V8RRD3), BFN67_16855 (A0A1V8RRE6), BFN67_16860 (A0A1V8RRG1), BFN67_03345 (A0A1V8RS50), BFN67_12735 (A0A1V8RU97), BFN67_10130 (A0A1V8RVA6), BFN67_01320 (A0A1V8RWF7), BFN67_01520 (A0A1V8RWP1)
